EMBL GEMs Sediminibacterium ginsengisoli DSM 22335: genome-scale metabolic model of Sediminibacterium ginsengisoli DSM 22335
Built automatically with CarveMe from the RefSeq genome (Machado et al. 2018, PMID 30192979).

The model has 1437 reactions, 1077 metabolites and 609 genes. Metabolites by compartment: cytosol 772, periplasm 180, extracellular space 125.
The model file names no subsystems; reactions are grouped by the subsystem or pathway that their identifiers have in BiGG, VMH, KEGG or MetaCyc, so a group may be only a fragment of its pathway.

Subsystems (reactions, genes):
- Exchange and demand reactions: 122, 0
- Glycerophospholipid metabolism: 112, 11
- Cofactor and Prosthetic Group Biosynthesis: 101, 89
- Cell Envelope Biosynthesis: 99, 31
- Transport, Inner Membrane: 98, 39
- Nucleotide Salvage Pathway: 88, 41
- Alternate Carbon Metabolism: 71, 53
- Transport, Outer Membrane Porin: 63, 5
- Transport: 45, 26
- Lipopolysaccharide Biosynthesis / Recycling: 45, 25
- Membrane Lipid Metabolism: 44, 15
- Transport, extracellular: 31, 13
- Inorganic Ion Transport and Metabolism: 26, 15
- Murein Recycling: 25, 16
- Purine and Pyrimidine Biosynthesis: 23, 20
- Glycolysis / Gluconeogenesis: 20, 25
- Tyrosine, Tryptophan, and Phenylalanine Metabolism: 20, 22
- Methionine Metabolism: 19, 15
- Valine, leucine, and isoleucine metabolism: 18, 14
- Reactions with no subsystem: 18, 13
- Transport, Outer Membrane: 17, 7
- Arginine and proline metabolism: 17, 16
- Lysine metabolism: 16, 8
- Histidine metabolism: 14, 16
- Folate Metabolism: 13, 8
- Threonine and Lysine Metabolism: 12, 16
- Oxidative Phosphorylation: 11, 20
- Murein Biosynthesis: 11, 6
- PHAs Metabolism: 10, 1
- Cysteine Metabolism: 10, 15
- Pentose phosphate pathway: 10, 9
- Glycine and Serine Metabolism: 8, 11
- Amino acids and related molecules: 8, 5
- Citric Acid Cycle: 7, 9
- Nitrogen metabolism: 7, 6
- Tyrosine metabolism: 6, 4
- Lipids: 6, 5
- Alanine and Aspartate Metabolism: 6, 10
- Vitamins and Cofactor Biosynthesis: 6, 7
- Central Metabolism: 6, 11
- NAD Metabolism: 6, 3
- 4 hydroxyphenylacetate catabolism: 5, 3
- Pyruvate metabolism: 5, 3
- Anaplerotic Reactions: 5, 6
- Nucleotides and nucleic acids: 4, 5
- Lysine biosynthesis: 4, 3
- Amino Acid Metabolism: 4, 3
- Methylglyoxal Metabolism: 4, 5
- Valine, leucine and isoleucine degradation: 4, 3
- Xylan Metabolism: 4, 1
- Glycine, serine, alanine, and threonine metabolism: 4, 3
- Aromatic Compound degradation: 3, 3
- Galactose metabolism: 3, 2
- Riboflavin metabolism: 3, 3
- TCA cycle: 3, 2
- Starch and sucrose metabolism: 3, 4
- Folate biosynthesis: 3, 3
- Fatty acid activation: 3, 1
- Energy Metabolism: 3, 1
- Glutamate metabolism: 3, 4
- Fatty Acid Degradation: 2, 3
- Nucleotide Metabolism: 2, 2
- Nucleotides: 2, 3
- Glycerolipid metabolism: 2, 2
- Redox Metabolism: 2, 2
- Carbohydrates and related molecules: 2, 0
- Sulfur metabolism: 2, 1
- Glycerolipid Synthesis: 2, 1
- Membrane bioenergetics: 2, 1
- Purine metabolism: 2, 2
- Terpenoid backbone biosynthesis: 2, 1
- Fatty Acid Metabolism: 2, 0
- Putative Transporters: 2, 0
- Glucan Metabolism: 2, 2
- Glyoxylate and dicarboxylate metabolism: 2, 1
- Glyoxylate Metabolism: 2, 1
- Glutathione metabolism: 2, 1
- Laminarine Metabolism: 2, 2
- Sugar Metabolism: 2, 0
- Biomass and maintenance functions: 2, 3
- Gluconeogenesis: 2, 1
- Respiration: 2, 2
- Benzoate degradation: 1, 1
- Propanoate metabolism: 1, 1
- IMP Biosynthesis: 1, 2
- Phenylalanine, tyrosine and tryptophan biosynthesis: 1, 2
- Cellulose Metabolism: 1, 1
- Pyrimidine metabolism: 1, 1
- UTP/CTP de novo Synthesis: 1, 1
- Phenylacetyl-CoA pathway: 1, 3
- Respiratory chain: 1, 2
- Glycolysis: 1, 2
- Membrane Metabolism: 1, 0
- Other Amino Acid Metabolism: 1, 1
- Butanoate metabolism: 1, 2
- Citrate cycle (TCA cycle): 1, 1
- Fructose and mannose metabolism: 1, 1
- Polyprenyl Metabolism: 1, 0
- Inositol phosphate metabolism: 1, 1
- 1 2 Propanediol Catabolism: 1, 0
- Other: 1, 0
- Nitrite metabolism: 1, 1
- Aromatic Acid Breakdown: 1, 1
- Phenylalanine metabolism: 1, 6
- Vitamin B6 metabolism: 1, 1
- Pyridoxine Metabolism: 1, 1
- Alternate Carbon source: 1, 0
- Lipopolysaccharide biosynthesis: 1, 1
- Cofactor and Prosthetic Group Metabolism: 1, 8
- Tryptophan metabolism: 1, 2

Biomass reaction Biomass reaction: 0.000215957 10-Formyltetrahydrofolate + 0.497466 L-Alanine + 0.000215957 S-Adenosyl-L-methionine + 0.286451 L-Arginine + 0.233442 L-Asparagine + 0.233442 L-Aspartate + 52.4155 ATP + 0.00504062 Calcium + 0.00504062 Chloride + 0.000557809 Coenzyme A + 9.68419e-05 Co2+ + 0.129292 CTP + 0.000686609 Cu2+ + 0.0886878 L-Cysteine + 0.0253397 DATP + 0.0261638 DCTP + 0.0261638 DGTP + 0.0253397 DTTP + 0.000215957 Flavin adenine dinucleotide oxidized + 0.00650293 Fe2+ + 0.00756142 Fe3+ + 0.254849 L-Glutamine + 0.254849 L-Glutamate + 0.59329 Glycine + 0.208303 GTP + 47.0666 H2O + 0.0917461 L-Histidine + 0.281354 L-Isoleucine + 0.189029 Potassium + 0.436303 L-Leucine + 0.332324 L-Lysine + 0.148832 L-Methionine + 0.00840103 Magnesium + 0.000215957 5,10-Methylenetetrahydrofolate + 0.000669178 Mn2+ + 9.68419e-05 Menaquinol 8 + 0.00177318 Nicotinamide adenine dinucleotide + 0.000432883 Nicotinamide adenine dinucleotide phosphate + 0.179414 L-Phenylalanine + 0.214074 L-Proline + 0.000215957 Pyridoxal 5'-phosphate + 0.000215957 Riboflavin + 0.208977 L-Serine + 0.004201 Sulfate + 0.000215957 5,6,7,8-Tetrahydrofolate + 0.000215957 Thiamine diphosphate + 0.245675 L-Threonine + 0.0550478 L-Tryptophan + 0.133541 L-Tyrosine + 0.0968419 Undecaprenyl-diphospho-N-acetylmuramoyl-(N-acetylglucosamine)-L-ala-D-glu-meso-2,6-diaminopimeloyl-D-ala-D-ala + 0.139553 UTP + 0.409798 L-Valine + 0.000330231 Zinc => 52.2462 ADP + 52.2462 H+ + 52.242 Phosphate + 0.749462 Diphosphate